Organism: Neisseria gonorrhoeae. Proteins placed by automatic annotation (unreviewed entries).

Sub-pathway: 5-amino-1-(5-phospho-D-ribosyl)imidazole-4-carboxylate from 5-amino-1-(5-phospho-D-ribosyl)imidazole (N5-CAIR route)
Step 1 of 2: 5-(carboxyamino)imidazole ribonucleotide synthase (EC 6.3.4.18). Genes: purK (WHOF_00045, Q9WVW4)
  5-amino-1-(5-phospho-beta-D-ribosyl)imidazole + hydrogencarbonate + ATP = 5-carboxyamino-1-(5-phospho-D-ribosyl)imidazole + ADP + phosphate + 2 H(+) [RHEA:19317]

Pathway: IMP biosynthesis via de novo pathway (purine metabolism) in Neisseria gonorrhoeae.
